L-methionine biosynthesis via salvage pathway in Cyanobium usitatum str. Tous

Class: Amino-acid biosynthesis. Proteins placed by automatic annotation (unreviewed entries).

Sub-pathway: S-methyl-5-thio-alpha-D-ribose 1-phosphate from S-methyl-5'-thioadenosine (phosphorylase route)
Step 1 of 1: S-methyl-5'-thioadenosine phosphorylase (EC 2.4.2.28). Genes: mtnP (C7K55_01780, A0A2P7N1Y8)
  S-methyl-5'-thioadenosine + phosphate = 5-(methylsulfanyl)-alpha-D-ribose 1-phosphate + adenine [RHEA:11852]

Sub-pathway: L-methionine from S-methyl-5-thio-alpha-D-ribose 1-phosphate
Step 1 of 6: S-methyl-5-thioribose-1-phosphate isomerase (EC 5.3.1.23). Genes: mtnA (C7K55_10025, A0A2P7MTI3)
  5-(methylsulfanyl)-alpha-D-ribose 1-phosphate = 5-(methylsulfanyl)-D-ribulose 1-phosphate [RHEA:19989]
Step 3 of 6: acireductone synthase (EC 3.1.3.77). Genes: mtnC (C7K55_03245, A0A2P7MZM8)
  5-methylsulfanyl-2,3-dioxopentyl phosphate + H2O = 1,2-dihydroxy-5-(methylsulfanyl)pent-1-en-3-one + phosphate [RHEA:21700]
Step 5 of 6: acireductone dioxygenase (Ni(2+)-requiring) (EC 1.13.11.53); acireductone dioxygenase (Fe(2+)-requiring) (EC 1.13.11.54). Genes: mtnD (C7K55_03315, A0A2P7MZ61)
  1,2-dihydroxy-5-(methylsulfanyl)pent-1-en-3-one + O2 = 3-(methylsulfanyl)propanoate + CO + formate + 2 H(+) [RHEA:14161]
  1,2-dihydroxy-5-(methylsulfanyl)pent-1-en-3-one + O2 = 4-methylsulfanyl-2-oxobutanoate + formate + 2 H(+) [RHEA:24504]
